Organism: Eucalyptus grandis
Source: MapMan bin assignment (PLAZA 5.0)

Genes assigned to this bin (3):
- LOC104453171 (ethylene-overproduction protein 1)
- LOC104422380 (ethylene-overproduction protein 1)
- LOC104426636 (ETO1-like protein 1)

MapMan bin: Phytohormone action > ethylene > biosynthesis > regulatory substrate adaptor of CUL3-BTB E3 ubiquitin ligase (ETO)
Identifier: 11.5.1.3
Parent bin: Phytohormone action > ethylene > biosynthesis
